Organism: Opisthocomus hoazin. Proteins placed by automatic annotation (unreviewed entries).

Member: aminocarboxymuconate-semialdehyde decarboxylase (EC 4.1.1.45). Genes: N306_14188 (A0A091WE96)
  (2Z,4Z)-2-amino-3-carboxymuconate 6-semialdehyde + H(+) = 2-aminomuconate 6-semialdehyde + CO2 [RHEA:16557]

Pathway: quinolate metabolism (secondary metabolite metabolism) in Opisthocomus hoazin.
